One subsystem of EMBL GEMs Algiphilus aromaticivorans DG1253, a genome-scale metabolic model of Algiphilus aromaticivorans DG1253: 10 reactions and 2 genes.
The model file names no subsystems; reactions are grouped by the subsystem or pathway that their identifiers have in BiGG, VMH, KEGG or MetaCyc, so a group may be only a fragment of its pathway.

1. FASm220
   3 H+ + (S)-Methylmalonyl-CoA + 2 Nicotinamide adenine dinucleotide phosphate - reduced + Arachidic acid => CO2 + Coenzyme A + H2O + 2 Nicotinamide adenine dinucleotide phosphate + Methyl behenic acid  (cytosol)
   Genes: WP_043766107.1

2. FASm240
   3 H+ + (S)-Methylmalonyl-CoA + 2 Nicotinamide adenine dinucleotide phosphate - reduced + Methyl behenic acid => CO2 + Coenzyme A + H2O + 2 Nicotinamide adenine dinucleotide phosphate + Dimethyl lignoceric acid  (cytosol)
   Genes: WP_043766107.1

3. FASm260
   3 H+ + (S)-Methylmalonyl-CoA + 2 Nicotinamide adenine dinucleotide phosphate - reduced + Dimethyl lignoceric acid => CO2 + Coenzyme A + H2O + 2 Nicotinamide adenine dinucleotide phosphate + Tri-methyl hexacosanoate  (cytosol)
   Genes: WP_043766107.1

4. FASm280
   3 H+ + (S)-Methylmalonyl-CoA + 2 Nicotinamide adenine dinucleotide phosphate - reduced + Tri-methyl hexacosanoate => CO2 + Coenzyme A + H2O + 2 Nicotinamide adenine dinucleotide phosphate + Tetra-methyl octacosanoate  (cytosol)
   Genes: WP_043766107.1

5. PDIMAS
   2 H+ + 2 Tetra-methyl octacosanoate + Phthiocerol A => 2 H2O + Phthiocerol dimycocerosate A (Mtb)  (cytosol)

6. GGLUCT2
   5 L Glutamyl L alanine => L-Alanine + 5-Oxoproline  (cytosol)

7. PREPTHS
   14 H+ + 2 Malonyl-CoA + 2 (S)-Methylmalonyl-CoA + 10 Nicotinamide adenine dinucleotide phosphate - reduced + Eicosanoyl-ACP (n-C20:0) => 2 CO2 + 4 Coenzyme A + 5 H2O + 10 Nicotinamide adenine dinucleotide phosphate + Phthiocerol precursor bound ACP  (cytosol)
   Genes: WP_043766107.1 and WP_052367557.1

8. PREPHACPH
   H2O + Phthiocerol precursor bound ACP => Acyl carrier protein + H+ + Phthiocerol precursor  (cytosol)

9. PHTHDLS
   H+ + Phthiocerol precursor => CO2 + Phthiodolone  (cytosol)

10. PHTHS
   S-Adenosyl-L-methionine + Nicotinamide adenine dinucleotide phosphate - reduced + Phthiodolone => S-Adenosyl-L-homocysteine + Nicotinamide adenine dinucleotide phosphate + Phthiocerol A  (cytosol)

Genes: WP_043766107.1, WP_052367557.1

Subsystem: Membrane Metabolism